Organism: Lathyrus sativus

Inferred computationally, by protein orthology, from the curated rice pathway; names of forms and residue numbers follow that pathway's proteins.

Steps (the source gives no order; links and order are inferred where one step's product is used by another):

Step 1: DWARF3 (D3) [nucleoplasm]->D53/D3 complex [nucleoplasm]
Inputs: gene-LATHSAT_LOCUS29254 + Homologues of DWARF53 (D53)
Outputs: D53/D3 complex
Location: nucleoplasm
Where:
  Homologues of DWARF53 (D53) = any of gene-LATHSAT_LOCUS19108, gene-LATHSAT_LOCUS19605
  D53/D3 complex = complex of gene-LATHSAT_LOCUS29254, Homologues of DWARF53 (D53)
Follows, from another pathway: Expression of DWARF3
Leads to: step 2, step 4

Step 2: Formation of D53 repressor complex
Inputs: D53/D3 complex + TPL/TPR
Outputs: D3/D53/TPR:TPL complex
Location: nucleoplasm
Where:
  TPL/TPR = any of Homologues of TPL/TPR1 (Os01g0254100), Homologues of TPR3 (LOC_Os03g14980)
  Homologues of TPL/TPR1 (Os01g0254100) = any of gene-LATHSAT_LOCUS17110, gene-LATHSAT_LOCUS17111, gene-LATHSAT_LOCUS25062, gene-LATHSAT_LOCUS13238
  Homologues of TPR3 (LOC_Os03g14980) = any of gene-LATHSAT_LOCUS26936, gene-LATHSAT_LOCUS5081
  D3/D53/TPR:TPL complex = complex of TPL/TPR, D53/D3 complex

Step 3: Strigolactone (SL) binds to its receptor D14
Inputs: gene-LATHSAT_LOCUS22306 + strigolactone
Outputs: Strigolactone D14 complex
Location: nucleoplasm
Where:
  Strigolactone D14 complex = complex of strigolactone, gene-LATHSAT_LOCUS22306
Leads to: step 4

Step 4: Ubiquitination of D53 in response to SL availability.
Inputs: Ubiquitination complex + gene-LATHSAT_LOCUS19282 + D53/D3 complex + Strigolactone D14 complex
Outputs: D53/Ubiquitination complex
Location: nucleoplasm
Where:
  D53/Ubiquitination complex = complex of gene-LATHSAT_LOCUS29254, Homologues of DWARF53 (D53), Ubiquitination complex, gene-LATHSAT_LOCUS19282
Leads to: step 5

Step 5: proteosome mediated degradation of D53
Inputs: D53/Ubiquitination complex
Outputs: proteosome mediated degraded D53
Location: nucleoplasm

Step 6: Transcription of IPA1
Outputs: gene-LATHSAT_LOCUS12094
Location: nucleoplasm
Negative regulators: Homologues of DWARF53 (D53)

Members (sub-pathways included) (17): gene-LATHSAT_LOCUS10264, gene-LATHSAT_LOCUS12094, gene-LATHSAT_LOCUS12270, gene-LATHSAT_LOCUS13238, gene-LATHSAT_LOCUS17110, gene-LATHSAT_LOCUS17111, gene-LATHSAT_LOCUS19108, gene-LATHSAT_LOCUS19282, gene-LATHSAT_LOCUS19605, gene-LATHSAT_LOCUS21393, gene-LATHSAT_LOCUS22306, gene-LATHSAT_LOCUS22668, gene-LATHSAT_LOCUS24488, gene-LATHSAT_LOCUS25062, gene-LATHSAT_LOCUS26936, gene-LATHSAT_LOCUS29254, gene-LATHSAT_LOCUS5081

Pathway: Strigolactone signaling
Plant Reactome R-LST-5654828; GO: response to strigolactone (GO:1902347)

Part of: Hormone signaling, transport, and metabolism; Shoot gravitropism: development, growth, and architecture of shoot in response to gravity
Contains the pathways:
- Strigolactone biosynthesis